Organism: Gallus gallus

Inferred computationally, by protein orthology, from the curated human pathway; names of forms and residue numbers follow that pathway's proteins.

Steps in order:

Step 1. ethanol + NAD+ => acetaldehyde + NADH + H+
NAD + EtOH => NADH + CH3CHO + H+
Location: cytosol
Enzyme or catalyst: alcohol dehydrogenase complex, alcohol dehydrogenase (NAD+) activity (EC 1.1.1.1)
Where:
  EtOH = ethanol
  CH3CHO = acetaldehyde
  alcohol dehydrogenase complex = any of ADH1A:2Zn2+ dimer, alcohol dehydrogenase 1 (class I), alpha/beta dimer, ADH1B:2Zn2+ dimer, alcohol dehydrogenase 1 (class I), beta/gamma dimer, alcohol dehydrogenase 6 (class V) complex, ADH7:2Zn2+ dimer
  ADH1A:2Zn2+ dimer = complex of 4 Zn2+, 2 ADH1A
  alcohol dehydrogenase 1 (class I), alpha/beta dimer = complex of Homologues of ADH1B, 2 Zn2+, ADH1A
  Homologues of ADH1B = any of ADH6(2-375), ADH1A
  ADH1B:2Zn2+ dimer = complex of 2 Homologues of ADH1B, 4 Zn2+
  alcohol dehydrogenase 1 (class I), beta/gamma dimer = complex of 2 Homologues of ADH1B, 2 Zn2+
  alcohol dehydrogenase 6 (class V) complex = complex of Zn2+, Homologues of ADH6
  Homologues of ADH6 = any of ADH6(1-368), ADH6 (ADH1)
  ADH7:2Zn2+ dimer = complex of 2 Homologues of ADH7, 4 Zn2+
  Homologues of ADH7 = any of ADH6(1-386), ADH7 (ADH1)
PMID: 1985938, 8074657, 4748759, 6395883, 4504607, 10441588, 9982, 427099, 1755855, 10697413, 270680
Leads to: step 4

Step 2. acetaldehyde + NAD+ => acetate + NADH + H+ [mitochondrial]
CH3CHO + NAD + H2O => CH3COO- + NADH + H+
Location: mitochondrial matrix
Enzyme or catalyst: ALDH2 tetramer, aldehyde dehydrogenase (NAD+) activity (EC 1.2.1.3)
Where:
  CH3COO- = acetate
  ALDH2 tetramer = complex of 4 ALDH2
PMID: 4065146, 18196, 10631996
Leads to: step 3

Step 3. acetate + CoA + ATP => acetyl-CoA + AMP + pyrophosphate [mitochondrial]
CH3COO- + ATP + CoA => Ac-CoA + PPi + AMP
Location: mitochondrial matrix
Enzyme or catalyst: ACSS1A, acetyl-CoA synthetase activity (EC 6.2.1.1)
Where:
  CoA = coenzyme A(4-)
  Ac-CoA = acetyl-CoA(4-)
PMID: 16788062

Step 4. acetaldehyde + NAD+ => acetate + NADH + H+ [cytosolic]
NAD + CH3CHO + H2O => NADH + H+ + CH3COO-
Location: cytosol
Enzyme or catalyst: ALDH1A1 tetramer, aldehyde dehydrogenase (NAD+) activity (EC 1.2.1.3)
Where:
  ALDH1A1 tetramer = complex of 4 ALDH1A1
PMID: 10631996, 224930
Leads to: step 5

Step 5. acetate + CoA + ATP => acetyl-CoA + AMP + pyrophosphate [cytosolic]
ATP + CoA-SH + CH3COO- => Ac-CoA + PPi + AMP
Location: cytosol
Enzyme or catalyst: ACSS2, acetyl-CoA synthetase activity (EC 6.2.1.1)
Where:
  CoA-SH = coenzyme A(4-)
PMID: 10843999
Leads on, in another pathway, to: PPA1 hydrolyzes pyrophosphate to orthophosphate

Participating genes (6): ACSS1A, ACSS2, ADH1, ADH6, ALDH1A1, ALDH2

These steps make up the pathway: Ethanol oxidation
Reactome R-GGA-71384; GO: ethanol catabolic process (GO:0006068)

Parent pathway: Phase I - Functionalization of compounds

PMID: 10441588, 9982, 3893466, 224930, 17567461, 18110463, 2729894